A KEGG organism pathway
Organism: Tetragenococcus osmophilus (Prokaryotes > Bacteria > Bacilli > Tetragenococcus)
Derived from the reference map by orthology, which does not show that the pathway is active here.

Reactions
- L-Histidinol phosphate => L-Histidinol. L-Histidinol phosphate + H2O <=> L-Histidinol + Orthophosphate (R03013, EC 3.1.3.15). Catalysed by histidinol-phosphatase (PHP family): C7K38_02990.
- Imidazole-4-acetaldehyde => Imidazole-4-acetate. Imidazole-4-acetaldehyde + NAD+ + H2O <=> Imidazole-4-acetate + NADH + H+ (R04065, EC 1.2.1.3). Catalysed by aldehyde dehydrogenase (NAD+): C7K38_09665.

The pathway described above: Histidine metabolism - Tetragenococcus osmophilus
KEGG pathway too00340
Class: Metabolism > Amino acid metabolism
